DNA damage response > nonhomologous end-joining (NHEJ) repair > Ku70-Ku80 helicase complex
Populus trichocarpa, MapMan bin assignment (PLAZA 5.0)

Identifier: 14.4.1
Parent bin: DNA damage response > nonhomologous end-joining (NHEJ) repair
Child terms with annotated genes: DNA damage response > nonhomologous end-joining (NHEJ) repair > Ku70-Ku80 helicase complex > component KU70 (1); DNA damage response > nonhomologous end-joining (NHEJ) repair > Ku70-Ku80 helicase complex > component KU80 (2)

DNA damage response > nonhomologous end-joining (NHEJ) repair > Ku70-Ku80 helicase complex > component KU70 (1):
LOC7472336

DNA damage response > nonhomologous end-joining (NHEJ) repair > Ku70-Ku80 helicase complex > component KU80 (2):
Potri.002G148200, LOC7464861
